Pathway: Glycerophospholipid metabolism - Candidatus Methylomirabilis oxygeniifera
KEGG pathway mox00564
Organism: Candidatus Methylomirabilis oxygeniifera (Prokaryotes > Bacteria > Bacteria incertae sedis > Methylomirabilis)
Projected from a reference pathway through KEGG orthologs, so not all of it need apply to this organism.
Class: Metabolism > Lipid metabolism

## Phosphatidylcholine (PC) biosynthesis, PE => PC (module M00091, complete in this genome)
1. Phosphatidylethanolamine => Phosphatidyl-N-methylethanolamine. S-Adenosyl-L-methionine + Phosphatidylethanolamine <=> S-Adenosyl-L-homocysteine + Phosphatidyl-N-methylethanolamine (R02056, EC 2.1.1.17). Catalysed by phosphatidylethanolamine/phosphatidyl-N-methylethanolamine N-methyltransferase: pmtA (DAMO_1446).
2. Phosphatidyl-N-methylethanolamine => Phosphatidyl-N-dimethylethanolamine. S-Adenosyl-L-methionine + Phosphatidyl-N-methylethanolamine <=> S-Adenosyl-L-homocysteine + Phosphatidyl-N-dimethylethanolamine (R03424, EC 2.1.1.71). Catalysed by phosphatidylethanolamine/phosphatidyl-N-methylethanolamine N-methyltransferase: pmtA.
3. Phosphatidyl-N-dimethylethanolamine => Phosphatidylcholine. S-Adenosyl-L-methionine + Phosphatidyl-N-dimethylethanolamine <=> S-Adenosyl-L-homocysteine + Phosphatidylcholine (R01320, EC 2.1.1.71). Catalysed by phosphatidylethanolamine/phosphatidyl-N-methylethanolamine N-methyltransferase: pmtA.

## Phosphatidylethanolamine (PE) biosynthesis, PA => PS => PE (module M00093, complete in this genome)
1. Phosphatidate => CDP-diacylglycerol. CTP + Phosphatidate <=> Diphosphate + CDP-diacylglycerol (R01799, EC 2.7.7.41). Catalysed by phosphatidate cytidylyltransferase: cdsA (DAMO_0675).
2. CDP-diacylglycerol => Phosphatidylserine. CDP-diacylglycerol + L-Serine <=> CMP + Phosphatidylserine (R01800, EC 2.7.8.8). Catalysed by CDP-diacylglycerol---serine O-phosphatidyltransferase: DAMO_1340.
3. Phosphatidylserine => Phosphatidylethanolamine. Phosphatidylserine <=> Phosphatidylethanolamine + CO2 (R02055, EC 4.1.1.65). Catalysed by phosphatidylserine decarboxylase: psd (DAMO_1339).

## Further reactions
* sn-Glycero-3-phosphocholine => sn-Glycerol 3-phosphate + Choline. sn-Glycero-3-phosphocholine + H2O <=> Choline + sn-Glycerol 3-phosphate (R01030, EC 3.1.4.46). Catalysed by glycerophosphoryl diester phosphodiesterase: DAMO_2602.
* sn-Glycerol 3-phosphate <=> Glycerone phosphate. sn-Glycerol 3-phosphate + NAD+ <=> Glycerone phosphate + NADH + H+ (R00842, EC 1.1.1.94). Catalysed by glycerol-3-phosphate dehydrogenase (NAD(P)+): gpsA (DAMO_1523).
* 1-Acyl-sn-glycerol 3-phosphate => Phosphatidate. Phosphatidate + CoA <=> 1-Acyl-sn-glycerol 3-phosphate + Acyl-CoA (R02241, EC 2.3.1.51). Catalysed by 1-acyl-sn-glycerol-3-phosphate acyltransferase: DAMO_1369.
* sn-Glycerol 3-phosphate <=> Glycerone phosphate. sn-Glycerol 3-phosphate + NADP+ <=> Glycerone phosphate + NADPH + H+ (R00844, EC 1.1.1.94). Catalysed by glycerol-3-phosphate dehydrogenase (NAD(P)+): gpsA.
* sn-Glycerol 3-phosphate => 1-Acyl-sn-glycerol 3-phosphate. Acyl phosphate + sn-Glycerol 3-phosphate <=> 1-Acyl-sn-glycerol 3-phosphate + Orthophosphate (R12241, EC 2.3.1.275). Catalysed by acyl phosphate:glycerol-3-phosphate acyltransferase: conserved hypothetical protein (DAMO_1196).
* sn-Glycero-3-phosphoethanolamine => Ethanolamine + sn-Glycerol 3-phosphate. sn-Glycero-3-phosphoethanolamine + H2O <=> Ethanolamine + sn-Glycerol 3-phosphate (R01470, EC 3.1.4.46). Catalysed by glycerophosphoryl diester phosphodiesterase: DAMO_2602.
* CDP-diacylglycerol => Phosphatidylglycerophosphate. CDP-diacylglycerol + sn-Glycerol 3-phosphate <=> CMP + Phosphatidylglycerophosphate (R01801, EC 2.7.8.5). Catalysed by CDP-diacylglycerol---glycerol-3-phosphate 3-phosphatidyltransferase: pgsA (DAMO_1195).
* CDP-diacylglycerol + Phosphatidylglycerol => Cardiolipin. Phosphatidylglycerol + CDP-diacylglycerol <=> Cardiolipin + CMP (R02030, EC 2.7.8.41). Catalysed by cardiolipin synthase (CMP-forming): DAMO_1207.
* CDP-diacylglycerol => Phosphatidylcholine. CDP-diacylglycerol + Choline <=> CMP + Phosphatidylcholine (R05794, EC 2.7.8.24). Catalysed by phosphatidylcholine synthase: DAMO_0834.

## Compounds on the reference map, across all species
Acyl-CoA; L-Serine; Acetaldehyde; sn-Glycerol 3-phosphate; Glycerone phosphate; Choline; Phosphatidylcholine; Ethanolamine; CDP-diacylglycerol; CDP-choline; Phosphatidylglycerol; Ethanolamine phosphate; Phosphatidylethanolamine; Phosphatidate; CDP-glycerol; CDP-ethanolamine; Choline phosphate; sn-Glycerol 1-phosphate; 1,2-Diacyl-sn-glycerol; sn-Glycero-3-phosphocholine; 1-Acyl-sn-glycerol 3-phosphate; 1-Phosphatidyl-D-myo-inositol; N-Methylethanolamine phosphate; sn-Glycero-3-phosphoethanolamine; Phosphatidyl-N-methylethanolamine; Acetylcholine; Phosphatidylserine; Acylglycerone phosphate; 1-Acylglycerophosphoinositol; L-Serine-phosphoethanolamine; Phosphatidylglycerophosphate; 2-Acyl-sn-glycerol 3-phosphate; 1-Acyl-sn-glycero-3-phosphocholine; 2-Acyl-sn-glycero-3-phosphocholine; Phosphatidyl-N-dimethylethanolamine; 1-Acyl-sn-glycero-3-phosphoethanolamine; 3-(O-Geranylgeranyl)-sn-glycerol 1-phosphate; 2,3-Bis-(O-geranylgeranyl)-sn-glycerol 1-phosphate; 2-Acyl-sn-glycero-3-phosphoethanolamine; 2-Acyl-sn-glycero-3-phosphoserine; Aminoacyl-phosphatidylglycerol; Cardiolipin; Triethanolamine; Diethanolamine; Phosphodimethylethanolamine; CDP-2,3-bis-(O-geranylgeranyl)-sn-glycerol; 1-Acyl-sn-glycero-3-phosphoserine; 1-Acyl-sn-glycero-3-phosphoglycerol; Monolysocardiolipin; Diacylglycerylhomoserine; Diacylglyceryl-N,N,N-trimethylhomoserine; 2,3-Bis-(O-geranylgeranyl)-sn-glycero-1-phospho-L-serine; 2,3-Bis-(O-phytanyl)-sn-glycerol 1-phosphate; Heptaprenylglyceryl phosphate; Heptaprenylglycerol; Diacetylheptaprenylglycerol

## Modules complete in this genome
* Phosphatidylcholine (PC) biosynthesis, PE => PC (M00091)
* Phosphatidylethanolamine (PE) biosynthesis, PA => PS => PE (M00093)

## Related pathways
* Glycolysis / Gluconeogenesis; Glycine, serine and threonine metabolism; Glycerolipid metabolism; Inositol phosphate metabolism; Pyruvate metabolism
